Organism: Coffea canephora
Source: MapMan bin assignment (PLAZA 5.0)

Genes assigned to this bin (1):
- Cc07_g19480

MapMan bin: RNA processing > pre-mRNA splicing > spliceosome-associated non-snRNP MOS4-associated complex (MAC) > recruitment to spliceosome > arginine methyltransferase (PRMT5/CAU1)
Identifier: 16.2.5.3.1
Parent bin: RNA processing > pre-mRNA splicing > spliceosome-associated non-snRNP MOS4-associated complex (MAC) > recruitment to spliceosome
